L-arginine biosynthesis in Haloplanus salinarum

Class: Amino-acid biosynthesis. Proteins placed by automatic annotation (unreviewed entries).

Sub-pathway: carbamoyl phosphate from bicarbonate
Step 1 of 1: carbamoyl-phosphate synthase (glutamine-hydrolyzing) (EC 6.3.5.5). Genes: carA (EI982_15145, A0A6B9FG98)
  hydrogencarbonate + L-glutamine + 2 ATP + H2O = carbamoyl phosphate + L-glutamate + 2 ADP + phosphate + 2 H(+) [RHEA:18633]
  L-glutamine + H2O = L-glutamate + NH4(+) [RHEA:15889]
Step 1 of 1: carbamoyl-phosphate synthase (glutamine-hydrolyzing) (EC 6.3.5.5); carbamoyl-phosphate synthase (ammonia) (EC 6.3.4.16). Genes: carB (EI982_15975, A0A6B9FBD7)
  hydrogencarbonate + L-glutamine + 2 ATP + H2O = carbamoyl phosphate + L-glutamate + 2 ADP + phosphate + 2 H(+) [RHEA:18633]
  hydrogencarbonate + NH4(+) + 2 ATP = carbamoyl phosphate + 2 ADP + phosphate + 2 H(+) [RHEA:18029]

Sub-pathway: L-arginine from L-ornithine and carbamoyl phosphate
Step 2 of 3: argininosuccinate synthase (EC 6.3.4.5). Genes: argG (EI982_12730, A0A6B9F541)
  L-citrulline + L-aspartate + ATP = 2-(N(omega)-L-arginino)succinate + AMP + diphosphate + H(+) [RHEA:10932]

Not placed at a step:
Member: [amino-group carrier protein]-L-2-aminoadipate 6-kinase (EC 2.7.2.17); [amino-group carrier protein]-L-glutamate 6-kinase (EC 2.7.2.19). Genes: lysZ (EI982_12715, A0A6B9FGU5)
  [amino-group carrier protein]-C-terminal-N-(1,4-dicarboxybutan-1-yl)-L-glutamine + ATP = [amino-group carrier protein]-C-terminal-N-(1-carboxy-5-phosphooxy-5-oxopentan-1-yl)-L-glutamine + ADP [RHEA:41944]
  [amino-group carrier protein]-C-terminal-gamma-(L-glutamyl)-L-glutamate + ATP = [amino-group carrier protein]-C-terminal-gamma-(5-phospho-L-glutamyl)-L-glutamate + ADP [RHEA:52632]
Member: [amino group carrier protein]-lysine hydrolase (EC 3.5.1.130); [amino group carrier protein]-ornithine hydrolase (EC 3.5.1.132). Genes: lysK (EI982_12705, A0A6B9FB38)
  [amino-group carrier protein]-C-terminal-gamma-(L-lysyl)-L-glutamate + H2O = [amino-group carrier protein]-C-terminal-L-glutamate + L-lysine [RHEA:48684]
  [amino-group carrier protein]-C-terminal-gamma-(L-ornithyl)-L-glutamate + H2O = [amino-group carrier protein]-C-terminal-L-glutamate + L-ornithine [RHEA:52676]
Member: [amino-group carrier protein]-5-phospho-L-glutamate reductase (EC 1.2.1.106); [amino-group carrier protein]-6-phospho-L-2-aminoadipate reductase (EC 1.2.1.103). Genes: lysY (EI982_12720, A0A6B9FAJ3)
  [amino-group carrier protein]-C-terminal-gamma-(L-glutamyl-5-semialdehyde)-L-glutamate + phosphate + NADP(+) = [amino-group carrier protein]-C-terminal-gamma-(5-phospho-L-glutamyl)-L-glutamate + NADPH + H(+) [RHEA:52668]
  [amino-group carrier protein]-C-terminal-N-(1-carboxy-5-oxopentan-1-yl)-L-glutamine + phosphate + NADP(+) = [amino-group carrier protein]-C-terminal-N-(1-carboxy-5-phosphooxy-5-oxopentan-1-yl)-L-glutamine + NADPH + H(+) [RHEA:41948]
Member: [amino-group carrier protein]-gamma-(L-ornithyl)-L-glutamate aminotransferase (EC 2.6.1.124); [amino group carrier protein]-gamma-(L-lysyl)-L-glutamate aminotransferase (EC 2.6.1.118). Genes: lysJ (EI982_12710, A0A6B9F7Z4)
  [amino-group carrier protein]-C-terminal-gamma-(L-ornithyl)-L-glutamate + 2-oxoglutarate = [amino-group carrier protein]-C-terminal-gamma-(L-glutamyl-5-semialdehyde)-L-glutamate + L-glutamate [RHEA:52672]
  [amino-group carrier protein]-C-terminal-gamma-(L-lysyl)-L-glutamate + 2-oxoglutarate = [amino-group carrier protein]-C-terminal-N-(1-carboxy-5-oxopentan-1-yl)-L-glutamine + L-glutamate [RHEA:41952]
